RNA processing > RNA modification > mRNA methylation > adenosine N6-methylation
Oryza sativa Japonica Group, MapMan bin assignment (MapMan store resource 541)

Identifier: 16.2.5.1
Parent bin: RNA processing > RNA modification > mRNA methylation
Child terms with annotated genes: RNA processing > RNA modification > mRNA methylation > adenosine N6-methylation > adenosine N6-methyltransferase complex (6); RNA processing > RNA modification > mRNA methylation > adenosine N6-methylation > E3 ubiquitin ligase (HAKAI) (1)

RNA processing > RNA modification > mRNA methylation > adenosine N6-methylation > adenosine N6-methyltransferase complex (6):
LOC107277724, LOC4324378, LOC4330284, LOC4331618, LOC4341029, LOC4348759

RNA processing > RNA modification > mRNA methylation > adenosine N6-methylation > E3 ubiquitin ligase (HAKAI) (1):
LOC4348994
